Carbon fixation in photosynthetic organisms in Thielavia terrestris (strain ATCC 38088 / NRRL 8126)
Subsystem of Path2Models BMID000000142304, a genome-scale metabolic model of Thielavia terrestris (strain ATCC 38088 / NRRL 8126). It holds 18 reactions and 23 genes.
The model assigns no subsystems; reactions are grouped by the KEGG pathway of their KEGG reaction, so a group may be only a fragment of its pathway. Arrows are two-way because the pipeline did not curate directions.

1. D-fructose-1,6-bisphosphate D-glyceraldehyde-3-phosphate-lyase (glycerone-phosphate-forming), EC 4.1.2.13
   D-fructofuranose 1,6-bisphosphate(4-) <-> D-glyceraldehyde 3-phosphate + glycerone phosphate  (intracellular)
   Genes: THITE_2084674 or THITE_2114840 or THITE_2140511

2. D-glyceraldehyde-3-phosphate:NAD+ oxidoreductase (phosphorylating), EC 1.2.1.12, 1.2.1.13, 1.2.1.59
   H(+) + NADH(2-) + 3-phosphonato-D-glyceroyl phosphate(4-) <-> D-glyceraldehyde 3-phosphate + NAD(+) + phosphate  (intracellular)
   Genes: THITE_2123551

3. D-glyceraldehyde-3-phosphate aldose-ketose-isomerase, EC 5.3.1.1
   glycerone phosphate <-> D-glyceraldehyde 3-phosphate  (intracellular)
   Genes: THITE_2114837 or THITE_2118655

4. Sedoheptulose-7-phosphate:D-glyceraldehyde-3-phosphate glycolaldehyde transferase, EC 2.2.1.1
   sedoheptulose 7-phosphate(2-) + D-glyceraldehyde 3-phosphate <-> D-xylulose 5-phosphate(2-) + D-ribose 5-phosphate  (intracellular)
   Genes: THITE_2106781

5. D-ribose-5-phosphate aldose-ketose-isomerase, EC 5.3.1.20, 5.3.1.6
   D-ribulose 5-phosphate(2-) <-> D-ribose 5-phosphate  (intracellular)
   Genes: THITE_2049345 or THITE_2084675 or THITE_2116134

6. D-Ribulose-5-phosphate 3-epimerase, EC 5.1.3.1
   D-xylulose 5-phosphate(2-) <-> D-ribulose 5-phosphate(2-)  (intracellular)
   Genes: THITE_2086916

7. D-Fructose 6-phosphate:D-glyceraldehyde-3-phosphate glycolaldehyde transferase, EC 2.2.1.1
   D-xylulose 5-phosphate(2-) + D-erythrose 4-phosphate(2-) <-> D-glyceraldehyde 3-phosphate + beta-D-fructofuranose 6-phosphate(2-)  (intracellular)
   Genes: THITE_2106781

8. D-glyceraldehyde-3-phosphate:NADP+ oxidoreductase (phosphorylating), EC 1.2.1.13, 1.2.1.59
   H(+) + 3-phosphonato-D-glyceroyl phosphate(4-) + NADPH <-> NADP(+) + D-glyceraldehyde 3-phosphate + phosphate  (intracellular)
   Genes: THITE_2123551

9. (S)-Malate:NADP+ oxidoreductase(oxaloacetate-decarboxylating), EC 1.1.1.38, 1.1.1.39, 1.1.1.40, 4.1.1.3
   CO(2) + pyruvate + NADPH <-> NADP(+) + (S)-malate  (intracellular)
   Genes: THITE_2108695

10. (S)-malate:NAD+ oxidoreductase, EC 1.1.1.299, 1.1.1.37, 1.1.1.38
   H(+) + NADH(2-) + oxaloacetate <-> NAD(+) + (S)-malate  (intracellular)
   Genes: THITE_2120059 or THITE_66001

11. (S)-malate:NAD+ oxidoreductase (decarboxylating), EC 1.1.1.38, 1.1.1.39, 1.1.1.40, 4.1.1.3
   NAD(+) + (S)-malate <-> NADH(2-) + CO(2) + pyruvate  (intracellular)
   Genes: THITE_2120596 or THITE_2108695

12. ATP:oxaloacetate carboxy-lyase (transphosphorylating;phosphoenolpyruvate-forming), EC 4.1.1.49
   CO(2) + ADP + phosphoenolpyruvate <-> ATP + oxaloacetate  (intracellular)
   Genes: THITE_2110457

13. L-Aspartate:2-oxoglutarate aminotransferase, EC 2.6.1.1
   oxaloacetate + L-glutamate <-> 2-oxoglutarate + L-aspartate(1-)  (intracellular)
   Genes: THITE_2097947 or THITE_2116099 or THITE_2109783

14. L-Alanine:2-oxoglutarate aminotransferase, EC 2.6.1.2
   pyruvate + L-glutamate <-> 2-oxoglutarate + L-alanine zwitterion  (intracellular)
   Genes: THITE_2109783 or THITE_2123604 or THITE_2097947 or THITE_2116099

15. phosphate:oxaloacetate carboxy-lyase (adding phosphate;phosphoenolpyruvate-forming), EC 4.1.1.31
   H(+) + oxaloacetate + phosphate <-> CO(2) + H2O + phosphoenolpyruvate  (intracellular)
   Genes: THITE_2110457

16. D-Fructose-1,6-bisphosphate 1-phosphohydrolase, EC 3.1.3.11
   H2O + D-fructofuranose 1,6-bisphosphate(4-) <-> beta-D-fructofuranose 6-phosphate(2-) + phosphate  (intracellular)
   Genes: THITE_2110333 or THITE_2112932

17. Sedoheptulose 1,7-bisphosphate D-glyceraldehyde-3-phosphate-lyase, EC 4.1.2.-, 4.1.2.13
   D-erythrose 4-phosphate(2-) + glycerone phosphate <-> sedoheptulose 1,7-bisphosphate(4-)  (intracellular)
   Genes: THITE_2084674 or THITE_2114840 or THITE_2140511

18. ATP:3-phospho-D-glycerate 1-phosphotransferase, EC 2.7.2.3
   3-phosphonato-D-glyceroyl phosphate(4-) + ADP <-> 3-phospho-D-glycerate + ATP  (intracellular)
   Genes: THITE_2114239

Genes: THITE_2084674, THITE_2114840, THITE_2140511, THITE_2123551, THITE_2114837, THITE_2118655, THITE_2110333, THITE_2112932, THITE_2114239, THITE_2110457, THITE_2120059, THITE_66001, THITE_2106781, THITE_2049345, THITE_2084675, THITE_2116134, THITE_2086916, THITE_2097947, THITE_2116099, THITE_2109783, THITE_2123604, THITE_2120596, THITE_2108695